CMP-3-deoxy-D-manno-octulosonate biosynthesis in Arcticibacter pallidicorallinus

Class: Nucleotide-sugar biosynthesis. Proteins placed by automatic annotation (unreviewed entries).

Sub-pathway: CMP-3-deoxy-D-manno-octulosonate from 3-deoxy-D-manno-octulosonate and CTP
Step 1 of 1: 3-deoxy-manno-octulosonate cytidylyltransferase (EC 2.7.7.38). Genes: kdsB (B0I27_10464, A0A2T0U558)
  3-deoxy-alpha-D-manno-oct-2-ulosonate + CTP = CMP-3-deoxy-beta-D-manno-octulosonate + diphosphate [RHEA:23448]
